Path2Models BMID000000140961: Flavonoid biosynthesis
Organism: Burkholderia multivorans (strain ATCC 17616 / 249)
3 reactions and 1 gene.
The model assigns no subsystems; reactions are grouped by the KEGG pathway of their KEGG reaction, so a group may be only a fragment of its pathway. Arrows are two-way because the pipeline did not curate directions.

reaction | equation | compartment | EC | gene rule | PMID
leucodelphinidin:NADP+ 4-oxidoreductase | 2 H(+) + (+)-dihydromyricetin + NADPH <-> H(+) + (2R,3S,4S)-leucodelphinidin + NADP(+) | intracellular | 1.1.1.219 | MetaCyc_GIYO_5265_MONOMER | -
leucocyanidin:NADP+ 4-oxidoreductase | H(+) + (2R,3S,4S)-leucocyanidin + NADP(+) <-> 2 H(+) + NADPH + (+)-taxifolin | intracellular | 1.1.1.219 | MetaCyc_GIYO_5265_MONOMER | -
cis-3,4-leucopelargonidin:NADP+ 4-oxidoreductase | 2 H(+) + (+)-dihydrokaempferol + NADPH <-> H(+) + cis-3,4-leucopelargonidin + NADP(+) | intracellular | 1.1.1.219 | MetaCyc_GIYO_5265_MONOMER | -